Acetyl-CoA biosynthesis in Thalassovita mangrovi

Class: Metabolic intermediate biosynthesis. Proteins placed by automatic annotation (unreviewed entries).

Sub-pathway: acetyl-CoA from acetate
Step 1 of 2: acetate kinase (EC 2.7.2.1). Genes: ackA (GR167_00765, A0A6L8LCX8)
  acetate + ATP = acetyl phosphate + ADP [RHEA:11352]
